MapMan bin: Chromatin organisation > DNA methylation > RNA-independent DNA methylation > ASI1-AIPP1-EDM2 chromatin silencing regulator complex > component AIPP1/EDM3
Species: Lotus japonicus
Database: MapMan bin assignment (PLAZA 5.0)
Identifier: 12.5.2.5.2
Parent bin: Chromatin organisation > DNA methylation > RNA-independent DNA methylation > ASI1-AIPP1-EDM2 chromatin silencing regulator complex

Genes assigned to this bin (1):
- Lj3g0022900
